Pyrimidine metabolism in Opitutaceae bacterium TAV5
Subsystem of KBase model GCF_000242935.2, a genome-scale metabolic model of Opitutaceae bacterium TAV5. It holds 32 reactions and 31 genes.
The model file names no subsystems; reactions are grouped by the subsystem or pathway that their identifiers have in BiGG, VMH, KEGG or MetaCyc, so a group may be only a fragment of its pathway.

reaction | equation | compartment | EC | gene rule | PMID
rxn00364_c0: ATP:CMP phosphotransferase | ATP + CMP + H+ <=> ADP + CDP | cytosol | 2.7.4.14, 2.7.4.25 | OPIT5_RS00955 | -
rxn06076_c0: 2'-Deoxycytidine diphosphate:oxidized-thioredoxin 2'-oxidoreductase | CDP + trdrd => H2O + dCDP + trdox | cytosol | 1.17.4.1 | (OPIT5_RS24880 and OPIT5_RS12430) or (OPIT5_RS24875 and OPIT5_RS12425) | -
rxn01673_c0: ATP:dCDP phosphotransferase | ATP + dCDP <=> ADP + dCTP | cytosol | 2.7.4.6 | OPIT5_RS28915 | -
rxn01219_c0: ATP:dCMP phosphotransferase | ATP + H+ + dCMP <=> ADP + dCDP | cytosol | 2.7.4.14, 2.7.4.25 | OPIT5_RS00955 | -
rxn05289_c0: NADPH:oxidized-thioredoxin oxidoreductase | NADPH + H+ + trdox <=> NADP + trdrd | cytosol | 1.6.4.5, 1.8.1.9 | OPIT5_RS24670 | -
rxn05235_c0: 2'-Deoxyuridine 5'-triphosphate:oxydized-thioredoxin 2'-oxidoreductase | CTP + trdrd => H2O + dCTP + trdox | cytosol | 1.17.4.2 | OPIT5_RS02350 | -
rxn05236_c0: 2'-Deoxyuridine 5'-triphosphate:oxydized-thioredoxin 2'-oxidoreductase | UTP + trdrd => H2O + dUTP + trdox | cytosol | 1.17.4.2 | OPIT5_RS02350 | -
rxn01678_c0: ATP:dUDP phosphotransferase | ATP + dUDP <=> ADP + dUTP | cytosol | 2.7.4.6 | OPIT5_RS28915 | -
rxn06075_c0: 2'-Deoxyuridine 5'-diphosphate:oxidized-thioredoxin 2'-oxidoreductase | UDP + trdrd => H2O + dUDP + trdox | cytosol | 1.17.4.1 | (OPIT5_RS24880 and OPIT5_RS12430) or (OPIT5_RS24875 and OPIT5_RS12425) | -
rxn00409_c0: ATP:CDP phosphotransferase | ATP + CDP <=> ADP + CTP | cytosol | 2.7.4.6 | OPIT5_RS28915 | -
rxn00410_c0: UTP:ammonia ligase(ADP-forming) | ATP + NH3 + UTP <=> ADP + Phosphate + CTP + 2 H+ | cytosol | 6.3.4.2 | OPIT5_RS08470 | -
rxn01217_c0: dCMP aminohydrolase | H2O + H+ + dCMP => NH3 + dUMP | cytosol | 3.5.4.12 | OPIT5_RS00145 | -
rxn01521_c0: 2'-Deoxyuridine 5'-monophosphate phosphohydrolase | H2O + dUMP => Phosphate + Deoxyuridine | cytosol | 3.1.3.5 | OPIT5_RS15785 | -
rxn01799_c0: deoxyuridine:orthophosphate 2-deoxy-D-ribosyltransferase | Phosphate + Deoxyuridine <=> Uracil + deoxyribose-1-phosphate | cytosol | 2.4.2.1, 2.4.2.23, 2.4.2.3 | OPIT5_RS24050 | -
rxn00776_c0: uracil hydro-lyase (adding D-ribose 5-phosphate;pseudouridine-5'-phosphate-forming) | Uracil + ribose-5-phosphate => H2O + Pseudouridine 5'-phosphate | cytosol | 3.2.-.-, 4.2.1.70 | (OPIT5_RS18590 and OPIT5_RS06815) or (OPIT5_RS20200 and OPIT5_RS23855 and OPIT5_RS14135 and OPIT5_RS05160 and OPIT5_RS04910 and OPIT5_RS14800) | -
rxn00711_c0: UMP:diphosphate phospho-alpha-D-ribosyltransferase | Uracil + PRPP => PPi + H+ + UMP | cytosol | 2.4.2.9 | OPIT5_RS23690 and OPIT5_RS08540 | -
rxn00119_c0: ATP:UMP phosphotransferase | ATP + H+ + UMP => ADP + UDP | cytosol | 2.7.4.14, 2.7.4.22, 2.7.4.4 | - | -
rxn01366_c0: Uridine:phosphate alpha-D-ribosyltransferase | Phosphate + Uridine <=> Uracil + Ribose 1-phosphate | cytosol | 2.4.2.2, 2.4.2.3 | OPIT5_RS24050 | -
rxn01648_c0: Cytidine:orthophosphate alpha-D-ribosyltransferase | Phosphate + Cytidine <=> Cytosine + Ribose 1-phosphate | cytosol | 2.4.2.2 | OPIT5_RS24050 | -
rxn00717_c0: Cytosine aminohydrolase | H2O + H+ + Cytosine => NH3 + Uracil | cytosol | 3.5.4.1 | OPIT5_RS09975 | -
rxn04464_c0: 5,10-methylenetetrahydrofolate,NADPH:dUMP C-methyltransferase | 5-10-Methylenetetrahydrofolate + dUMP + FADH2 => FAD + H+ + Tetrahydrofolate + dTMP | cytosol | 2.1.1.148 | - | -
rxn01513_c0: ATP:dTMP phosphotransferase | ATP + H+ + dTMP <=> ADP + dTDP | cytosol | 2.7.4.12, 2.7.4.13, 2.7.4.9 | OPIT5_RS01695 | -
rxn01512_c0: ATP:dTDP phosphotransferase | ATP + dTDP <=> ADP + TTP | cytosol | 2.7.4.6 | OPIT5_RS28915 | -
rxn01362_c0: Orotidine-5'-phosphate:diphosphate phospho-alpha-D-ribosyl-transferase | PRPP + Orotate => PPi + H+ + Orotidylic acid | cytosol | 2.4.2.10 | OPIT5_RS00160 | -
rxn00710_c0: orotidine-5'-phosphate carboxy-lyase (UMP-forming) | H+ + Orotidylic acid => CO2 + UMP | cytosol | 4.1.1.23 | OPIT5_RS24610 | -
rxn01465_c0: (S)-Dihydroorotate amidohydrolase | H2O + S-Dihydroorotate <=> H+ + N-Carbamoyl-L-aspartate | cytosol | 3.5.2.3 | OPIT5_RS08530 | -
rxn00707_c0: ITP:cytidine 5'-phosphotransferase | ITP + Cytidine <=> CMP + H+ + IDP | cytosol | 2.7.1.48 | OPIT5_RS00955 | -
rxn01025_c0: 5-Methylcytosine aminohydrolase | H2O + H+ + 5-Methylcytosine => NH3 + Thymine | cytosol | 3.5.4.1 | OPIT5_RS09975 | -
rxn00414_c0: hydrogen-carbonate:L-glutamine amido-ligase (ADP-forming, carbamate-phosphorylating) | H2O + 2 ATP + L-Glutamine + H2CO3 => 2 ADP + Phosphate + L-Glutamate + 2 H+ + Carbamoylphosphate | cytosol | 6.3.5.5 | OPIT5_RS25585 and OPIT5_RS13675 and OPIT5_RS28075 | -
rxn01018_c0: Carbamoyl-phosphate:L-aspartate carbamoyltransferase | L-Aspartate + Carbamoylphosphate => Phosphate + H+ + N-Carbamoyl-L-aspartate | cytosol | 2.1.3.2 | OPIT5_RS08535 | -
rxn00117_c0: ATP:UDP phosphotransferase | ATP + UDP <=> ADP + UTP | cytosol | 2.7.4.6 | OPIT5_RS28915 | -
rxn00412_c0: UTP:L-glutamine amido-ligase (ADP-forming) | H2O + ATP + L-Glutamine + UTP => ADP + Phosphate + L-Glutamate + CTP + 2 H+ | cytosol | 6.3.4.2 | OPIT5_RS08470 | -